Organism: Glycine max
Source: MapMan bin assignment (MapMan store resource 533)

Polymerase alpha complex (7):
- glyma.14g028200
- LOC100780574 (DNA primase small subunit)
- LOC100795306 (DNA polymerase alpha subunit B)
- LOC100797769 (DNA polymerase alpha subunit B)
- LOC100798779 (DNA polymerase alpha catalytic subunit)
- LOC100806321 (probable DNA primase large subunit)
- LOC100816023 (probable DNA primase large subunit)

Polymerase delta complex (9):
POLD1, LOC100780072, LOC100799459, glyma.15g135000, LOC100778329, glyma.13g268300, LOC100805951, LOC100817379, LOC100812372

Polymerase epsilon complex (8):
glyma.09g169100, glyma.11g237700, glyma.18g157400, LOC100306382, LOC100784116, LOC100792022, LOC100812003, LOC100819488

Platform (11):
LOC100805231, LOC100790070, LOC100775926, LOC100807039, LOC100817651, LOC100781364, LOC548079, LOC100798331, LOC100788329, LOC100802809, LOC100782652

Binding RPA complex (12):
LOC100802512, glyma.04g179200, LOC100306197, LOC100781484, LOC100777091, LOC100789756, LOC100808364, glyma.17g062700, LOC100306641, LOC100792409, LOC100778597, LOC100782819

MapMan bin: Cell division > DNA replication > elongation
Identifier: 13.1.3
Parent bin: Cell division > DNA replication
Child terms with annotated genes: Cell division > DNA replication > elongation > DNA polymerase alpha complex (7); Cell division > DNA replication > elongation > DNA polymerase delta complex (9); Cell division > DNA replication > elongation > DNA polymerase epsilon complex (8); Cell division > DNA replication > elongation > DNA-tracking platform (11); Cell division > DNA replication > elongation > single-stranded-DNA binding RPA complex (12)
